Organism: Rahnella aquatilis CIP 78.65 = ATCC 33071. Proteins placed by automatic annotation (unreviewed entries).

Sub-pathway: malonyl-CoA from acetyl-CoA
Step 1 of 1: biotin carboxylase (EC 6.3.4.14). Genes: Rahaq2_4123 (H2IUA9)
  N(6)-biotinyl-L-lysyl-[protein] + hydrogencarbonate + ATP = N(6)-carboxybiotinyl-L-lysyl-[protein] + ADP + phosphate + H(+) [RHEA:13501]
Step 1 of 1: acetyl-CoA carboxytransferase (EC 2.1.3.15). Genes: accD (Rahaq2_1304, H2IP05), accA (Rahaq2_0942, H2IXN9)
  N(6)-carboxybiotinyl-L-lysyl-[protein] + acetyl-CoA = N(6)-biotinyl-L-lysyl-[protein] + malonyl-CoA [RHEA:54728]

Pathway: malonyl-CoA biosynthesis (lipid metabolism) in Rahnella aquatilis CIP 78.65 = ATCC 33071.
